MapMan bin: Photosynthesis > calvin cycle > ribose 5-phosphate isomerase
Species: Capsicum annuum
Database: MapMan bin assignment (PLAZA 5.0)
Identifier: 1.2.9
Parent bin: Photosynthesis > calvin cycle

Genes assigned to this bin (1):
- CAN.G134.110
